Nucleotide interconversion in Enterococcus faecalis ERR2221346
Subsystem of AGORA2 Enterococcus faecalis ERR2221346, a genome-scale metabolic model of Enterococcus faecalis ERR2221346, version 2.01. It holds 61 reactions and 30 genes.

reaction | equation | compartment | EC | gene rule | PMID
2,3-Cyclic UMP 3-nucleotidohydrolase | 2,3-cyclic UMP(1-) + H2O → 3-UMP(2-) + H+ | cytosol | 3.1.4.16 | ERR2221346.contigs.RAST.CDS.1069 or ERR2221346.contigs.RAST.CDS.288 | -
2,3-Cyclic CMP 3-nucleotidohydrolase | 2,3-Cyclic CMP + H2O → 3-cmp + H+ | cytosol | 3.1.4.16 | ERR2221346.contigs.RAST.CDS.1069 or ERR2221346.contigs.RAST.CDS.288 | -
2,3-Cyclic AMP 3-nucleotidohydrolase | 2,3-Cyclic AMP + H2O → 3-AMP(2-) + H+ | cytosol | 3.1.4.16 | ERR2221346.contigs.RAST.CDS.1069 or ERR2221346.contigs.RAST.CDS.288 | -
2,3-Cyclic GMP 3-nucleotidohydrolase | 2,3-Cyclic GMP + H2O → 3-GMP + H+ | cytosol | 3.1.4.16 | ERR2221346.contigs.RAST.CDS.1069 or ERR2221346.contigs.RAST.CDS.288 | -
Adenylate Kinase | AMP + ATP ⇌ 2 ADP | cytosol | 2.7.4.3 | ERR2221346.contigs.RAST.CDS.1178 | -
adenylate kinase (Inorganic triphosphate) | AMP + triphosphate(5-) ⇌ ADP + Diphosphate | cytosol | 2.7.4.3 | ERR2221346.contigs.RAST.CDS.1178 | -
Adenylate Cyclase | ATP → 3,5-cyclic AMP(1-) + Diphosphate | cytosol | 4.6.1.1 | ERR2221346.contigs.RAST.CDS.1494 or ERR2221346.contigs.RAST.CDS.1494 | -
ADPribose Diphosphatase | ADPribose + H2O → AMP + 2 H+ + alpha-D-Ribose 5-phosphate | cytosol | 3.6.1.13 | ERR2221346.contigs.RAST.CDS.1517 | -
3, 5-Bisphosphate Nucleotidase | H2O + adenosine 3,5-bismonophosphate(4-) → AMP + phosphate | cytosol | 3.1.3.7, 3.1.3.97 | - | -
ATPcytidine 5-Phosphotransferase | ATP + Cytidine → ADP + CMP + H+ | cytosol | 2.7.1.213, 2.7.1.48 | ERR2221346.contigs.RAST.CDS.504 | -
cytidine kinase (GTP) | Cytidine + GTP → CMP + GDP + H+ | cytosol | 2.7.1.213, 2.7.1.48 | ERR2221346.contigs.RAST.CDS.504 | -
Cytidylate Kinase (CMP) | ATP + CMP ⇌ ADP + CDP | cytosol | 2.7.4.14, 2.7.4.25 | ERR2221346.contigs.RAST.CDS.1734 | -
Nucleoside-Diphosphate Kinase (ATP:CDP) | ATP + CDP ⇌ ADP + CTP | cytosol | 2.7.4.6 | ERR2221346.contigs.RAST.CDS.83 | -
ribonucleoside-triphosphate reductase (CTP) | CTP + Reduced thioredoxin → dCTP + H2O + Oxidized thioredoxin | cytosol | 1.17.4.2 | ERR2221346.contigs.RAST.CDS.392 | -
Nucleoside-Diphosphate Kinase (ATP:dCDP) | ATP + dCDP ⇌ ADP + dCTP | cytosol | 2.7.4.6 | ERR2221346.contigs.RAST.CDS.83 | -
Ribonucleoside-Diphosphate Reductase (CDP) | CDP + Reduced thioredoxin → dCDP + H2O + Oxidized thioredoxin | cytosol | 1.17.4.1 | (ERR2221346.contigs.RAST.CDS.1595 or ERR2221346.contigs.RAST.CDS.2602) and ERR2221346.contigs.RAST.CDS.1593 and ERR2221346.contigs.RAST.CDS.1594 | -
Cytidylate Kinase (dCMP) | ATP + dCMP ⇌ ADP + dCDP | cytosol | 2.7.4.13, 2.7.4.14, 2.7.4.25 | ERR2221346.contigs.RAST.CDS.1734 | -
Deoxyuridine Kinase (ATP:Deoxyuridine) | ATP + Deoxyuridine → ADP + dUMP + H+ | cytosol | 2.7.1.145, 2.7.1.21 | ERR2221346.contigs.RAST.CDS.1390 | -
Thymidylate Synthase | dUMP + 5,10-Methylenetetrahydrofolate → 7,8-Dihydrofolate + dTMP | cytosol | 2.1.1.45 | ERR2221346.contigs.RAST.CDS.1762 | -
DTMP Kinase | ATP + dTMP → ADP + dTDP | cytosol | 2.7.4.12, 2.7.4.13, 2.7.4.9 | ERR2221346.contigs.RAST.CDS.382 | -
Nucleoside-Diphosphate Kinase (ATP:dTDP) | ATP + dTDP ⇌ ADP + dTTP | cytosol | 2.7.4.6 | ERR2221346.contigs.RAST.CDS.83 | -
Deoxyuridine Phosphorylase | Deoxyuridine + phosphate ⇌ 2-Deoxy-D-ribose 1-phosphate + uracil | cytosol | 2.4.2.1, 2.4.2.2, 2.4.2.3, 2.4.2.4 | (ERR2221346.contigs.RAST.CDS.1141 or ERR2221346.contigs.RAST.CDS.1140) or ERR2221346.contigs.RAST.CDS.1130 | -
Guanylate Kinase (GMP:ATP) | ATP + GMP ⇌ ADP + GDP | cytosol | 2.7.4.8 | ERR2221346.contigs.RAST.CDS.1427 or ERR2221346.contigs.RAST.CDS.915 | -
GMP Reductase | GMP + 2 H+ + NADPH → IMP + NADP+ + Ammonium | cytosol | 1.7.1.7 | ERR2221346.contigs.RAST.CDS.1304 | -
Adenylosuccinate Synthase | L-aspartate + GTP + IMP → N6-(1,2-Dicarboxyethyl)-AMP + GDP + 2 H+ + phosphate | cytosol | 6.3.4.4 | ERR2221346.contigs.RAST.CDS.1027 | -
IMP Dehydrogenase | H2O + IMP + NAD+ → H+ + NADH + Xanthosine 5-phosphate | cytosol | 1.1.1.205 | ERR2221346.contigs.RAST.CDS.974 | -
5-Nucleotidase (XMP) | H2O + Xanthosine 5-phosphate → phosphate + xanthosine | cytosol | 3.1.3.5 | ERR2221346.contigs.RAST.CDS.1069 | -
Purine-Nucleoside Phosphorylase (Xanthosine) | phosphate + xanthosine ⇌ alpha-D-Ribose 1-phosphate + Xanthine | cytosol | 2.4.2.-, 2.4.2.1 | ERR2221346.contigs.RAST.CDS.1140 or ERR2221346.contigs.RAST.CDS.1141 | -
Purine-Nucleoside Phosphorylase (Adenosine) | Adenosine + phosphate ⇌ Adenine + alpha-D-Ribose 1-phosphate | cytosol | 2.4.2.1 | ERR2221346.contigs.RAST.CDS.1141 or ERR2221346.contigs.RAST.CDS.1140 | -
adenine deaminase | Adenine + H2O + H+ → Hypoxanthine + Ammonium | cytosol | 3.5.4.2 | ERR2221346.contigs.RAST.CDS.2408 | -
hypoxanthine dehydrogenase | H2O + Hypoxanthine + NAD+ → H+ + NADH + Xanthine | cytosol | 1.17.1.4 | ERR2221346.contigs.RAST.CDS.1404 or ERR2221346.contigs.RAST.CDS.1404 | -
Xanthosine hydrolase | H2O + xanthosine → D-ribose + Xanthine | cytosol | 3.2.2.8 | ERR2221346.contigs.RAST.CDS.2057 | -
Inosine hydrolase | H2O + Inosine → Hypoxanthine + D-ribose | cytosol | 3.2.2.8 | ERR2221346.contigs.RAST.CDS.2057 | -
Nucleoside-Diphosphate Kinase (ATP:GDP) | ATP + GDP ⇌ ADP + GTP | cytosol | 2.7.4.6 | ERR2221346.contigs.RAST.CDS.83 | -
Nucleoside-Diphosphate Kinase (ATP:UDP) | ATP + UDP ⇌ ADP + UTP | cytosol | 2.7.4.6 | ERR2221346.contigs.RAST.CDS.83 | -
CTP Synthase (NH3) | ATP + Ammonium + UTP → ADP + CTP + 2 H+ + phosphate | cytosol | 6.3.4.2 | ERR2221346.contigs.RAST.CDS.2335 | -
UTPcytidine 5-phosphotransferase | Cytidine + UTP → CMP + H+ + UDP | cytosol | 2.7.1.48 | ERR2221346.contigs.RAST.CDS.504 | -
ribonucleoside-triphosphate reductase (UTP) | Reduced thioredoxin + UTP → dUTP + H2O + Oxidized thioredoxin | cytosol | 1.17.4.2 | ERR2221346.contigs.RAST.CDS.392 | -
Nucleoside-Diphosphate Kinase (ATP:dUDP) | ATP + dUDP ⇌ ADP + dUTP | cytosol | 2.7.4.6 | ERR2221346.contigs.RAST.CDS.83 | -
5-Nucleotidase (AMP) | AMP + H2O → Adenosine + phosphate | cytosol | 3.1.3.5 | ERR2221346.contigs.RAST.CDS.1069 | -
5-Nucleotidase (GMP) | GMP + H2O → Guanosine + phosphate | cytosol | 3.1.3.5 | ERR2221346.contigs.RAST.CDS.1069 | -
Guanosine ribohydrolase | Guanosine + H2O → Guanine + D-ribose | cytosol | 3.2.2.1 | ERR2221346.contigs.RAST.CDS.2057 | -
Ribonucleoside-Diphosphate Reductase (ADP) | ADP + Reduced thioredoxin → dADP + H2O + Oxidized thioredoxin | cytosol | 1.17.4.1 | (ERR2221346.contigs.RAST.CDS.1595 or ERR2221346.contigs.RAST.CDS.2602) and ERR2221346.contigs.RAST.CDS.1593 and ERR2221346.contigs.RAST.CDS.1594 | -
guanylate kinase (GMPdATP) | dATP + GMP ⇌ dADP + GDP | cytosol | 2.7.4.8 | ERR2221346.contigs.RAST.CDS.915 or ERR2221346.contigs.RAST.CDS.1427 | -
Nucleoside-Diphosphate Kinase (ATP:dADP) | ATP + dADP ⇌ ADP + dATP | cytosol | 2.7.4.6 | ERR2221346.contigs.RAST.CDS.83 | -
ATP:AMP Phosphotransferase Ec:2.7.4.11 | ATP + dAMP(2-) ⇌ ADP + dADP | cytosol | 2.7.4.11 | ERR2221346.contigs.RAST.CDS.1178 | -
Ribonucleoside-Diphosphate Reductase (GDP) | GDP + Reduced thioredoxin → dGDP + H2O + Oxidized thioredoxin | cytosol | 1.17.4.1 | ERR2221346.contigs.RAST.CDS.1593 and (ERR2221346.contigs.RAST.CDS.1595 or ERR2221346.contigs.RAST.CDS.2602) and ERR2221346.contigs.RAST.CDS.1594 | -
Deoxyguanylate Kinase (dGMP:ATP) | ATP + dGMP ⇌ ADP + dGDP | cytosol | 2.7.4.12, 2.7.4.13, 2.7.4.8 | ERR2221346.contigs.RAST.CDS.915 or ERR2221346.contigs.RAST.CDS.1427 | -
Nucleoside-Diphosphate Kinase (ATP:dGDP) | ATP + dGDP ⇌ ADP + dGTP | cytosol | 2.7.4.6 | ERR2221346.contigs.RAST.CDS.83 | -
Ribonucleoside-Diphosphate Reductase (UDP) | Reduced thioredoxin + UDP → dUDP + H2O + Oxidized thioredoxin | cytosol | 1.17.4.1 | ERR2221346.contigs.RAST.CDS.1593 and (ERR2221346.contigs.RAST.CDS.2602 or ERR2221346.contigs.RAST.CDS.1595) and ERR2221346.contigs.RAST.CDS.1594 | -
ribonucleoside-triphosphate reductase (ATP) | ATP + Reduced thioredoxin → dATP + H2O + Oxidized thioredoxin | cytosol | 1.17.4.2 | ERR2221346.contigs.RAST.CDS.392 | -
ribonucleoside-triphosphate reductase (GTP) | GTP + Reduced thioredoxin → dGTP + H2O + Oxidized thioredoxin | cytosol | 1.17.4.2 | ERR2221346.contigs.RAST.CDS.392 | -
Thymidine Kinase (ATP:Thymidine) | ATP + Thymidine → ADP + dTMP + H+ | cytosol | 2.7.1.145, 2.7.1.21 | ERR2221346.contigs.RAST.CDS.1390 | -
uridylate kinase (UMP) | ATP + UMP → ADP + UDP | cytosol | 2.7.4.22 | - | -
ITPcytidine 5-phosphotransferase | Cytidine + ITP(3-) → CMP + H+ + IDP(3-) | cytosol | 2.7.4.14 | ERR2221346.contigs.RAST.CDS.1734 | -
Nucleoside-Diphosphate Kinase (ATP:IDP) | ATP + IDP(3-) ⇌ ADP + ITP(3-) | cytosol | 2.7.4.6 | ERR2221346.contigs.RAST.CDS.83 | -
Deoxyadenosine Deaminase | 2-deoxyadenosine + H2O + H+ → Deoxyinosine + Ammonium | cytosol | 3.5.4.4 | ERR2221346.contigs.RAST.CDS.1128 | -
Deoxyadenosine Kinase | ATP + 2-deoxyadenosine → ADP + dAMP(2-) + H+ | cytosol | 2.7.1.145, 2.7.1.74, 2.7.1.76 | ERR2221346.contigs.RAST.CDS.11 and ERR2221346.contigs.RAST.CDS.11 | -
5-Nucleotidase (dAMP) | dAMP(2-) + H2O → 2-deoxyadenosine + phosphate | cytosol | 3.1.3.5, 3.1.3.89 | ERR2221346.contigs.RAST.CDS.1069 | -
5-Nucleotidase (dGMP) | dGMP + H2O → Deoxyguanosine + phosphate | cytosol | 3.1.3.5, 3.1.3.89 | ERR2221346.contigs.RAST.CDS.1069 | -
ATP:Deoxyguanosine 5-Phosphotransferase | ATP + Deoxyguanosine → ADP + dGMP + H+ | cytosol | 2.7.1.113 | ERR2221346.contigs.RAST.CDS.11 and ERR2221346.contigs.RAST.CDS.11 | -